A KEGG organism pathway
Organism: Numida meleagris (helmeted guineafowl) (Eukaryotes > Animals > Birds > Galliformes)
Projected from a reference pathway through KEGG orthologs, so not all of it need apply to this organism.

[Reaction sequence 1]
1) D-Galactose <=> alpha-D-Galactose (R10619, EC 5.1.3.3). Catalysed by aldose 1-epimerase: GALM (110395973).
2) alpha-D-Galactose => alpha-D-Galactose 1-phosphate. ATP + alpha-D-Galactose <=> ADP + alpha-D-Galactose 1-phosphate (R01092, EC 2.7.1.6). Catalysed by galactokinase: GALK1 (110407297).
3) alpha-D-Galactose 1-phosphate + UDP-glucose <=> UDP-alpha-D-galactose + D-Glucose 1-phosphate. UDP-glucose + alpha-D-Galactose 1-phosphate <=> D-Glucose 1-phosphate + UDP-alpha-D-galactose (R00955, EC 2.7.7.12). Catalysed by UDPglucose--hexose-1-phosphate uridylyltransferase: GALT (110390026).
4) UDP-alpha-D-galactose <=> UDP-glucose. UDP-glucose <=> UDP-alpha-D-galactose (R00291, EC 5.1.3.2). Catalysed by UDP-glucose 4-epimerase: GALE (110387304).

[Further reactions]
* D-Galactose <=> Galactitol. D-Galactose + NADH + H+ <=> Galactitol + NAD+ (R01093, EC 1.1.1.21). Catalysed by aldehyde reductase: 110395690, 110395697, 110395703, 110395770.
* D-Tagatose 6-phosphate <=> D-Tagatose 1,6-bisphosphate. D-Tagatose 6-phosphate + ATP <=> D-Tagatose 1,6-bisphosphate + ADP (R03236, EC 2.7.1.11). Catalysed by 6-phosphofructokinase 1: PFKM (110390893), PFKP (110393168), PFKL (110398900).
* D-Tagatose 6-phosphate <=> D-Tagatose 1,6-bisphosphate. CTP + D-Tagatose 6-phosphate <=> CDP + D-Tagatose 1,6-bisphosphate (R03237, EC 2.7.1.11). Catalysed by 6-phosphofructokinase 1: PFKM, PFKP, PFKL.
* D-Tagatose 6-phosphate <=> D-Tagatose 1,6-bisphosphate. UTP + D-Tagatose 6-phosphate <=> UDP + D-Tagatose 1,6-bisphosphate (R03238, EC 2.7.1.11). Catalysed by 6-phosphofructokinase 1: PFKM, PFKP, PFKL.
* D-Tagatose 6-phosphate <=> D-Tagatose 1,6-bisphosphate. ITP + D-Tagatose 6-phosphate <=> IDP + D-Tagatose 1,6-bisphosphate (R03239, EC 2.7.1.11). Catalysed by 6-phosphofructokinase 1: PFKM, PFKP, PFKL.
* D-Galactose <=> Galactitol. D-Galactose + NADPH + H+ <=> Galactitol + NADP+ (R01095, EC 1.1.1.21). Catalysed by aldehyde reductase: 110395690, 110395697, 110395703, 110395770.
* UDP-alpha-D-galactose => Lactose. UDP-alpha-D-galactose + D-Glucose <=> UDP + Lactose (R00503, EC 2.4.1.22). Catalysed by beta-1,4-galactosyltransferase 1: B4GALT1 (110389893); beta-1,4-galactosyltransferase 2: B4GALT2 (110402248).
* Lactose => alpha-D-Glucose + D-Galactose. Lactose + H2O <=> alpha-D-Glucose + D-Galactose (R01678, EC 3.2.1.108, 3.2.1.23). Catalysed by lactase-phlorizin hydrolase: LCT (110399364); beta-galactosidase: GLB1 (110393810).
* alpha-D-Glucose <=> alpha-D-Glucose 6-phosphate. ATP + alpha-D-Glucose <=> ADP + alpha-D-Glucose 6-phosphate (R01786, EC 2.7.1.1, 2.7.1.2). Catalysed by hexokinase: HK2 (110387156), 110399272, 110399274, 110405141; glucokinase: GCK (110387119).
* alpha-D-Glucose 6-phosphate <=> alpha-D-Glucose. alpha-D-Glucose 6-phosphate + H2O <=> alpha-D-Glucose + Orthophosphate (R01788, EC 3.1.3.9). Catalysed by glucose-6-phosphatase: G6PC3 (110388500), G6PC1 (110388560), G6PC2 (110399581).
* alpha-D-Galactosyl-(1->3)-1D-myo-inositol <=> D-Galactose + myo-Inositol. alpha-D-Galactosyl-(1->3)-1D-myo-inositol + H2O <=> myo-Inositol + D-Galactose (R01194, EC 3.2.1.22). Catalysed by alpha-galactosidase: GLA (110403022).
* Raffinose => Sucrose. Raffinose + H2O <=> D-Galactose + Sucrose (R01103, EC 3.2.1.22). Catalysed by alpha-galactosidase: GLA.
* Sucrose => D-Glucose + D-Fructose. Sucrose + H2O <=> D-Fructose + D-Glucose (R00801, EC 3.2.1.20). Catalysed by alpha-glucosidase: 110392401; maltase-glucoamylase: SI (110398907); lysosomal alpha-glucosidase: 110406141, GAA (110407405); neutral alpha-glucosidase C: GANC (110401868).
* Melibiose => D-Galactose + D-Glucose. Melibiose + H2O <=> D-Galactose + D-Glucose (R01101, EC 3.2.1.22). Catalysed by alpha-galactosidase: GLA.
* Stachyose => D-Galactose + Raffinose. Stachyose + H2O <=> Raffinose + D-Galactose (R03634, EC 3.2.1.22). Catalysed by alpha-galactosidase: GLA.
* D-Gal alpha 1->6D-Gal alpha 1->6D-Glucose => Melibiose + D-Galactose. D-Gal alpha 1->6D-Gal alpha 1->6D-Glucose + H2O <=> D-Galactose + Melibiose (R05549, EC 3.2.1.22). Catalysed by alpha-galactosidase: GLA.
* D-Glucose 1-phosphate <=> UDP-glucose. UTP + D-Glucose 1-phosphate <=> Diphosphate + UDP-glucose (R00289, EC 2.7.7.9). Catalysed by UTP--glucose-1-phosphate uridylyltransferase: UGP2 (110395438).
* D-Glucose 1-phosphate <=> alpha-D-Glucose 6-phosphate (R00959, EC 5.4.2.2). Catalysed by phosphoglucomutase: PGM1 (110402844); phosphoglucomutase / phosphopentomutase: PGM2 (110397320).
* 3-beta-D-Galactosyl-sn-glycerol <=> Glycerol + D-Galactose. 3-beta-D-Galactosyl-sn-glycerol + H2O <=> D-Galactose + Glycerol (R01104, EC 3.2.1.22). Catalysed by alpha-galactosidase: GLA.
* Epimelibiose <=> D-Mannose + D-Galactose. Epimelibiose + H2O <=> D-Mannose + D-Galactose (R01329, EC 3.2.1.22). Catalysed by alpha-galactosidase: GLA.
* Melibiitol <=> D-Sorbitol + D-Galactose. Melibiitol + H2O <=> D-Sorbitol + D-Galactose (R02926, EC 3.2.1.22). Catalysed by alpha-galactosidase: GLA.

Name of this pathway: Galactose metabolism - Numida meleagris (helmeted guineafowl)
KEGG pathway nmel00052
Class: Metabolism > Carbohydrate metabolism

[Modules complete in this genome]
* Galactose degradation, Leloir pathway, galactose => alpha-D-glucose-1P (M00632)
* UDP-Gal biosynthesis, Gal => UDP-Gal (M00554)
